L-phenylalanine biosynthesis in Carex littledalei

Class: Amino-acid biosynthesis. Proteins placed by automatic annotation (unreviewed entries).

Sub-pathway: L-phenylalanine from L-arogenate
Step 1 of 1: arogenate dehydratase (EC 4.2.1.91). Genes: FCM35_KLT05413 (A0A833R0E8), FCM35_KLT02910 (A0A833R9D5), FCM35_KLT09915 (A0A833RL26), FCM35_KLT14908 (A0A833VDH0), FCM35_KLT03491 (A0A833VM09)
  L-arogenate + H(+) = L-phenylalanine + CO2 + H2O [RHEA:12536]
